Organism: Oryza sativa ssp. japonica
Source: MapMan bin assignment (PLAZA 5.0)

Genes assigned to this bin (1):
- Os06g0731600

MapMan bin: Chromatin organisation > post-translational histone modification > histone lysine methylation > JmjC group histone demethylase activities > histone demethylase (KDM5)
Identifier: 12.3.3.8.2
Parent bin: Chromatin organisation > post-translational histone modification > histone lysine methylation > JmjC group histone demethylase activities
